Lipopolysaccharide biosynthesis in Nitrincola nitratireducens

Class: Bacterial outer membrane biogenesis. Proteins placed by automatic annotation (unreviewed entries).

Member: 3-deoxy-8-phosphooctulonate synthase (EC 2.5.1.55). Genes: kdsA (D791_01183, W9VMU1)
  D-arabinose 5-phosphate + phosphoenolpyruvate + H2O = 3-deoxy-alpha-D-manno-2-octulosonate-8-phosphate + phosphate [RHEA:14053]
Member: Kdo2-lipid IVA acyltransferase (EC 2.3.1.241). Genes: htrB_1 (D791_00603, W9UYR5)
  an alpha-Kdo-(2->4)-alpha-Kdo-(2->6)-lipid IVA + a fatty acyl-[ACP] = an alpha-Kdo-(2->4)-alpha-Kdo-(2->6)-(acyl)-lipid IVA + holo-[ACP] [RHEA:69396]
